Vesicle trafficking > post-Golgi trafficking > clathrin coated vesicle (CCV) machinery > AP-4 vacuole cargo adaptor complex
Oryza sativa ssp. japonica, MapMan bin assignment (PLAZA 5.0)

Identifier: 22.3.1.5
Parent bin: Vesicle trafficking > post-Golgi trafficking > clathrin coated vesicle (CCV) machinery
Child terms with annotated genes: Vesicle trafficking > post-Golgi trafficking > clathrin coated vesicle (CCV) machinery > AP-4 vacuole cargo adaptor complex > large subunit epsilon (AP4E) (1); Vesicle trafficking > post-Golgi trafficking > clathrin coated vesicle (CCV) machinery > AP-4 vacuole cargo adaptor complex > medium subunit mu (AP4M) (1); Vesicle trafficking > post-Golgi trafficking > clathrin coated vesicle (CCV) machinery > AP-4 vacuole cargo adaptor complex > small subunit sigma (AP4S) (2)

Vesicle trafficking > post-Golgi trafficking > clathrin coated vesicle (CCV) machinery > AP-4 vacuole cargo adaptor complex > large subunit epsilon (AP4E) (1):
- LOC4324331 (AP-4 complex subunit epsilon)

Vesicle trafficking > post-Golgi trafficking > clathrin coated vesicle (CCV) machinery > AP-4 vacuole cargo adaptor complex > medium subunit mu (AP4M) (1):
LOC4343931

Vesicle trafficking > post-Golgi trafficking > clathrin coated vesicle (CCV) machinery > AP-4 vacuole cargo adaptor complex > small subunit sigma (AP4S) (2):
- LOC4345488 (AP-4 complex subunit sigma)
- LOC4348463 (AP-4 complex subunit sigma)
